# Protein biosynthesis > organelle machinery > translation initiation > initiation factor (IF-2)

Organism: Acer truncatum
Source: MapMan bin assignment (PLAZA 5.0)

Genes assigned to this bin (2):
- Atru.BG.116.p
- Atru.chr2.1845

Identifier: 17.7.3.3
Parent bin: Protein biosynthesis > organelle machinery > translation initiation
